Pentose phosphate pathway in Microbacterium esteraromaticum B Mb 05 01
Subsystem of EMBL GEMs Microbacterium esteraromaticum B Mb 05 01, a genome-scale metabolic model of Microbacterium esteraromaticum B Mb 05 01. It holds 10 reactions and 12 genes.
The model file names no subsystems; reactions are grouped by the subsystem or pathway that their identifiers have in BiGG, VMH, KEGG or MetaCyc, so a group may be only a fragment of its pathway.

1. 2-dehydro-3-deoxy-phosphogluconate aldolase (EDA), EC 4.1.2.55
   2-Dehydro-3-deoxy-D-gluconate 6-phosphate -> Glyceraldehyde 3-phosphate + Pyruvate  (cytosol)
   Genes: WP_087132278.1

2. Transaldolase (TALA), EC 2.2.1.2
   Glyceraldehyde 3-phosphate + Sedoheptulose 7-phosphate <-> D-Erythrose 4-phosphate + D-Fructose 6-phosphate  (cytosol)
   Genes: WP_087130307.1

3. Transketolase (TKT2), EC 2.2.1.1
   D-Erythrose 4-phosphate + D-Xylulose 5-phosphate <-> D-Fructose 6-phosphate + Glyceraldehyde 3-phosphate  (cytosol)
   Genes: WP_087130309.1 or (WP_087131921.1 and WP_087131924.1)

4. Transketolase (TKT1), EC 2.2.1.1
   Alpha-D-Ribose 5-phosphate + D-Xylulose 5-phosphate <-> Glyceraldehyde 3-phosphate + Sedoheptulose 7-phosphate  (cytosol)
   Genes: WP_087130309.1 or (WP_087131921.1 and WP_087131924.1)

5. Beta-D-Glucose-6-phosphate NADP+ 1-oxoreductase (G6PBDH), EC 1.1.1.49
   Nicotinamide adenine dinucleotide phosphate + Beta D glucose 6 phosphate -> 6-phospho-D-glucono-1,5-lactone + H+ + Nicotinamide adenine dinucleotide phosphate - reduced  (cytosol)
   Genes: WP_087133082.1

6. Glucose 6-phosphate dehydrogenase (G6PDH2r), EC 1.1.1.49
   D-Glucose 6-phosphate + Nicotinamide adenine dinucleotide phosphate <-> 6-phospho-D-glucono-1,5-lactone + H+ + Nicotinamide adenine dinucleotide phosphate - reduced  (cytosol)
   Genes: WP_087130305.1 or WP_087133082.1

7. 6-phosphogluconolactonase (PGL), EC 3.1.1.31
   6-phospho-D-glucono-1,5-lactone + H2O -> 6-Phospho-D-gluconate + H+  (cytosol)
   Genes: WP_087130303.1

8. Phosphogluconate dehydrogenase (GND), EC 1.1.1.44
   6-Phospho-D-gluconate + Nicotinamide adenine dinucleotide phosphate -> CO2 + Nicotinamide adenine dinucleotide phosphate - reduced + D-Ribulose 5-phosphate  (cytosol)
   Genes: WP_087130024.1 or WP_087131405.1

9. Ribulose 5-phosphate 3-epimerase (RPE), EC 5.1.3.1
   D-Ribulose 5-phosphate <-> D-Xylulose 5-phosphate  (cytosol)
   Genes: WP_087130093.1

10. Ribose-5-phosphate isomerase (RPI), EC 5.3.1.6
   Alpha-D-Ribose 5-phosphate <-> D-Ribulose 5-phosphate  (cytosol)
   Genes: WP_087130274.1

Genes: WP_087132278.1, WP_087133082.1, WP_087130305.1, WP_087130024.1, WP_087131405.1, WP_087130303.1, WP_087130093.1, WP_087130274.1, WP_087130307.1, WP_087130309.1, WP_087131921.1, WP_087131924.1